Protein biosynthesis > translation initiation > Pre-Initiation Complex (PIC) module > eIF3 mRNA-to-PIC binding complex
Capsicum annuum, MapMan bin assignment (PLAZA 5.0)

Identifier: 17.4.1.3
Parent bin: Protein biosynthesis > translation initiation > Pre-Initiation Complex (PIC) module
Child terms with annotated genes: Protein biosynthesis > translation initiation > Pre-Initiation Complex (PIC) module > eIF3 mRNA-to-PIC binding complex > component eIF3a (1); Protein biosynthesis > translation initiation > Pre-Initiation Complex (PIC) module > eIF3 mRNA-to-PIC binding complex > component eIF3j (1); Protein biosynthesis > translation initiation > Pre-Initiation Complex (PIC) module > eIF3 mRNA-to-PIC binding complex > component eIF3k (1); Protein biosynthesis > translation initiation > Pre-Initiation Complex (PIC) module > eIF3 mRNA-to-PIC binding complex > component eIF3l (1); Protein biosynthesis > translation initiation > Pre-Initiation Complex (PIC) module > eIF3 mRNA-to-PIC binding complex > component eIF3m (1); Protein biosynthesis > translation initiation > Pre-Initiation Complex (PIC) module > eIF3 mRNA-to-PIC binding complex > component eIF3b (1); Protein biosynthesis > translation initiation > Pre-Initiation Complex (PIC) module > eIF3 mRNA-to-PIC binding complex > component eIF3c (2); Protein biosynthesis > translation initiation > Pre-Initiation Complex (PIC) module > eIF3 mRNA-to-PIC binding complex > component eIF3d (3); Protein biosynthesis > translation initiation > Pre-Initiation Complex (PIC) module > eIF3 mRNA-to-PIC binding complex > component eIF3e (1); Protein biosynthesis > translation initiation > Pre-Initiation Complex (PIC) module > eIF3 mRNA-to-PIC binding complex > component eIF3f (1); Protein biosynthesis > translation initiation > Pre-Initiation Complex (PIC) module > eIF3 mRNA-to-PIC binding complex > component eIF3g (1); Protein biosynthesis > translation initiation > Pre-Initiation Complex (PIC) module > eIF3 mRNA-to-PIC binding complex > component eIF3h (1)

Protein biosynthesis > translation initiation > Pre-Initiation Complex (PIC) module > eIF3 mRNA-to-PIC binding complex > component eIF3a (1):
CAN.G97.14

Protein biosynthesis > translation initiation > Pre-Initiation Complex (PIC) module > eIF3 mRNA-to-PIC binding complex > component eIF3j (1):
CAN.G1181.25

Protein biosynthesis > translation initiation > Pre-Initiation Complex (PIC) module > eIF3 mRNA-to-PIC binding complex > component eIF3k (1):
CAN.G54.13

Protein biosynthesis > translation initiation > Pre-Initiation Complex (PIC) module > eIF3 mRNA-to-PIC binding complex > component eIF3l (1):
- CAN.G21.33

Protein biosynthesis > translation initiation > Pre-Initiation Complex (PIC) module > eIF3 mRNA-to-PIC binding complex > component eIF3m (1):
- CAN.G497.93

Protein biosynthesis > translation initiation > Pre-Initiation Complex (PIC) module > eIF3 mRNA-to-PIC binding complex > component eIF3b (1):
- CAN.G1480.4

Protein biosynthesis > translation initiation > Pre-Initiation Complex (PIC) module > eIF3 mRNA-to-PIC binding complex > component eIF3c (2):
CAN.G394.57, CAN.G1379.27

Protein biosynthesis > translation initiation > Pre-Initiation Complex (PIC) module > eIF3 mRNA-to-PIC binding complex > component eIF3d (3):
- CAN.G320.7
- CAN.G413.27
- CAN.G529.1

Protein biosynthesis > translation initiation > Pre-Initiation Complex (PIC) module > eIF3 mRNA-to-PIC binding complex > component eIF3e (1):
- CAN.G1656.4

Protein biosynthesis > translation initiation > Pre-Initiation Complex (PIC) module > eIF3 mRNA-to-PIC binding complex > component eIF3f (1):
CAN.G255.4

Protein biosynthesis > translation initiation > Pre-Initiation Complex (PIC) module > eIF3 mRNA-to-PIC binding complex > component eIF3g (1):
CAN.G1214.2

Protein biosynthesis > translation initiation > Pre-Initiation Complex (PIC) module > eIF3 mRNA-to-PIC binding complex > component eIF3h (1):
- CAN.G710.44
